# Fatty acid degradation - Nocardia iowensis
KEGG pathway nie00071
Organism: Nocardia iowensis (Prokaryotes > Bacteria > Actinomycetota > Nocardia)
Genes are placed on KEGG's reference pathway by orthology. The organism may not use every step.
Class: Metabolism > Lipid metabolism

beta-Oxidation (module M00087, complete in this genome):
(1) Palmitoyl-CoA => trans-Hexadec-2-enoyl-CoA. Palmitoyl-CoA + FAD <=> trans-Hexadec-2-enoyl-CoA + FADH2 (R01279, EC 1.3.3.6, 1.3.8.7, 1.3.8.8). Catalysed by acyl-CoA oxidase: KV110_16985, KV110_19790; acyl-CoA dehydrogenase: KV110_02875, KV110_14370, KV110_19920, KV110_20235, KV110_23350, KV110_23730, KV110_23735, KV110_29530, KV110_32920, KV110_38885, KV110_39045; long-chain-acyl-CoA dehydrogenase: KV110_03735, KV110_28955.
(2) trans-Hexadec-2-enoyl-CoA <=> (S)-3-Hydroxyhexadecanoyl-CoA. (S)-3-Hydroxyhexadecanoyl-CoA <=> trans-Hexadec-2-enoyl-CoA + H2O (R04738, EC 4.2.1.17). Catalysed by enoyl-CoA hydratase: KV110_06660, KV110_28500, KV110_31125; 3-hydroxyacyl-CoA dehydrogenase / enoyl-CoA hydratase / 3-hydroxybutyryl-CoA epimerase: KV110_01935.
(3) (S)-3-Hydroxyhexadecanoyl-CoA <=> 3-Oxopalmitoyl-CoA. (S)-3-Hydroxyhexadecanoyl-CoA + NAD+ <=> 3-Oxopalmitoyl-CoA + NADH + H+ (R04737, EC 1.1.1.35). Catalysed by 3-hydroxyacyl-CoA dehydrogenase / enoyl-CoA hydratase / 3-hydroxybutyryl-CoA epimerase: KV110_01935.
(4) 3-Oxopalmitoyl-CoA <=> Tetradecanoyl-CoA + Acetyl-CoA. Tetradecanoyl-CoA + Acetyl-CoA <=> CoA + 3-Oxopalmitoyl-CoA (R03991, EC 2.3.1.16). Catalysed by acetyl-CoA acyltransferase: KV110_31630, KV110_34090, KV110_40400, KV110_05900.
(5) Tetradecanoyl-CoA => trans-Tetradec-2-enoyl-CoA. Tetradecanoyl-CoA + FAD <=> trans-Tetradec-2-enoyl-CoA + FADH2 (R03990, EC 1.3.3.6, 1.3.8.7, 1.3.8.8). Catalysed by acyl-CoA oxidase: KV110_16985, KV110_19790; acyl-CoA dehydrogenase: KV110_02875, KV110_14370, KV110_19920, KV110_20235, KV110_23350, KV110_23730, KV110_23735, KV110_29530, KV110_32920, KV110_38885, KV110_39045; long-chain-acyl-CoA dehydrogenase: KV110_03735, KV110_28955.
(6) trans-Tetradec-2-enoyl-CoA <=> (S)-3-Hydroxytetradecanoyl-CoA. (S)-3-Hydroxytetradecanoyl-CoA <=> trans-Tetradec-2-enoyl-CoA + H2O (R04740, EC 4.2.1.17). Catalysed by enoyl-CoA hydratase: KV110_06660, KV110_28500, KV110_31125; 3-hydroxyacyl-CoA dehydrogenase / enoyl-CoA hydratase / 3-hydroxybutyryl-CoA epimerase: KV110_01935.
(7) (S)-3-Hydroxytetradecanoyl-CoA <=> 3-Oxotetradecanoyl-CoA. (S)-3-Hydroxytetradecanoyl-CoA + NAD+ <=> 3-Oxotetradecanoyl-CoA + NADH (R04739, EC 1.1.1.35). Catalysed by 3-hydroxyacyl-CoA dehydrogenase / enoyl-CoA hydratase / 3-hydroxybutyryl-CoA epimerase: KV110_01935.
(8) 3-Oxotetradecanoyl-CoA <=> Lauroyl-CoA + Acetyl-CoA. Lauroyl-CoA + Acetyl-CoA <=> CoA + 3-Oxotetradecanoyl-CoA (R03858, EC 2.3.1.16). Catalysed by acetyl-CoA acyltransferase: KV110_31630, KV110_34090, KV110_40400, KV110_05900.
(9) Lauroyl-CoA => 2-trans-Dodecenoyl-CoA. Lauroyl-CoA + FAD <=> 2-trans-Dodecenoyl-CoA + FADH2 (R03857, EC 1.3.3.6, 1.3.8.7, 1.3.8.8). Catalysed by acyl-CoA oxidase: KV110_16985, KV110_19790; acyl-CoA dehydrogenase: KV110_02875, KV110_14370, KV110_19920, KV110_20235, KV110_23350, KV110_23730, KV110_23735, KV110_29530, KV110_32920, KV110_38885, KV110_39045; long-chain-acyl-CoA dehydrogenase: KV110_03735, KV110_28955.
(10) 2-trans-Dodecenoyl-CoA <=> (S)-3-Hydroxydodecanoyl-CoA. (S)-3-Hydroxydodecanoyl-CoA <=> 2-trans-Dodecenoyl-CoA + H2O (R04170, EC 4.2.1.17). Catalysed by enoyl-CoA hydratase: KV110_06660, KV110_28500, KV110_31125; 3-hydroxyacyl-CoA dehydrogenase / enoyl-CoA hydratase / 3-hydroxybutyryl-CoA epimerase: KV110_01935.
(11) (S)-3-Hydroxydodecanoyl-CoA <=> 3-Oxododecanoyl-CoA. (S)-3-Hydroxydodecanoyl-CoA + NAD+ <=> 3-Oxododecanoyl-CoA + NADH + H+ (R04741, EC 1.1.1.35). Catalysed by 3-hydroxyacyl-CoA dehydrogenase / enoyl-CoA hydratase / 3-hydroxybutyryl-CoA epimerase: KV110_01935.
(12) 3-Oxododecanoyl-CoA <=> Decanoyl-CoA + Acetyl-CoA. Decanoyl-CoA + Acetyl-CoA <=> CoA + 3-Oxododecanoyl-CoA (R04742, EC 2.3.1.16). Catalysed by acetyl-CoA acyltransferase: KV110_31630, KV110_34090, KV110_40400, KV110_05900.
(13) Decanoyl-CoA => trans-Dec-2-enoyl-CoA. Decanoyl-CoA + FAD <=> trans-Dec-2-enoyl-CoA + FADH2 (R04754, EC 1.3.3.6, 1.3.8.7, 1.3.8.8). Catalysed by acyl-CoA oxidase: KV110_16985, KV110_19790; acyl-CoA dehydrogenase: KV110_02875, KV110_14370, KV110_19920, KV110_20235, KV110_23350, KV110_23730, KV110_23735, KV110_29530, KV110_32920, KV110_38885, KV110_39045; long-chain-acyl-CoA dehydrogenase: KV110_03735, KV110_28955.
(14) trans-Dec-2-enoyl-CoA <=> (S)-Hydroxydecanoyl-CoA. (S)-Hydroxydecanoyl-CoA <=> trans-Dec-2-enoyl-CoA + H2O (R04744, EC 4.2.1.17). Catalysed by enoyl-CoA hydratase: KV110_06660, KV110_28500, KV110_31125; 3-hydroxyacyl-CoA dehydrogenase / enoyl-CoA hydratase / 3-hydroxybutyryl-CoA epimerase: KV110_01935.
(15) (S)-Hydroxydecanoyl-CoA <=> 3-Oxodecanoyl-CoA. Reaction R04743. No gene is listed for this step.
(16) 3-Oxodecanoyl-CoA <=> Octanoyl-CoA + Acetyl-CoA. Octanoyl-CoA + Acetyl-CoA <=> CoA + 3-Oxodecanoyl-CoA (R03778, EC 2.3.1.16). Catalysed by acetyl-CoA acyltransferase: KV110_31630, KV110_34090, KV110_40400, KV110_05900.
(17) Octanoyl-CoA => trans-Oct-2-enoyl-CoA. Octanoyl-CoA + FAD <=> trans-Oct-2-enoyl-CoA + FADH2 (R03777, EC 1.3.3.6, 1.3.8.7, 1.3.8.8). Catalysed by acyl-CoA oxidase: KV110_16985, KV110_19790; acyl-CoA dehydrogenase: KV110_02875, KV110_14370, KV110_19920, KV110_20235, KV110_23350, KV110_23730, KV110_23735, KV110_29530, KV110_32920, KV110_38885, KV110_39045; long-chain-acyl-CoA dehydrogenase: KV110_03735, KV110_28955.
(18) trans-Oct-2-enoyl-CoA <=> (S)-3-Hydroxyoctanoyl-CoA. (S)-3-Hydroxyoctanoyl-CoA <=> trans-Oct-2-enoyl-CoA + H2O (R04746, EC 4.2.1.17). Catalysed by enoyl-CoA hydratase: KV110_06660, KV110_28500, KV110_31125; 3-hydroxyacyl-CoA dehydrogenase / enoyl-CoA hydratase / 3-hydroxybutyryl-CoA epimerase: KV110_01935.
(19) (S)-3-Hydroxyoctanoyl-CoA <=> 3-Oxooctanoyl-CoA. (S)-3-Hydroxyoctanoyl-CoA + NAD+ <=> 3-Oxooctanoyl-CoA + NADH + H+ (R04745, EC 1.1.1.35). Catalysed by 3-hydroxyacyl-CoA dehydrogenase / enoyl-CoA hydratase / 3-hydroxybutyryl-CoA epimerase: KV110_01935.
(20) 3-Oxooctanoyl-CoA <=> Hexanoyl-CoA + Acetyl-CoA. Hexanoyl-CoA + Acetyl-CoA <=> CoA + 3-Oxooctanoyl-CoA (R04747, EC 2.3.1.16). Catalysed by acetyl-CoA acyltransferase: KV110_31630, KV110_34090, KV110_40400, KV110_05900.
(21) Hexanoyl-CoA => trans-Hex-2-enoyl-CoA. Hexanoyl-CoA + FAD <=> trans-Hex-2-enoyl-CoA + FADH2 (R04751, EC 1.3.3.6, 1.3.8.7, 1.3.8.8). Catalysed by acyl-CoA oxidase: KV110_16985, KV110_19790; acyl-CoA dehydrogenase: KV110_02875, KV110_14370, KV110_19920, KV110_20235, KV110_23350, KV110_23730, KV110_23735, KV110_29530, KV110_32920, KV110_38885, KV110_39045; long-chain-acyl-CoA dehydrogenase: KV110_03735, KV110_28955.
(22) trans-Hex-2-enoyl-CoA <=> (S)-Hydroxyhexanoyl-CoA. (S)-Hydroxyhexanoyl-CoA <=> trans-Hex-2-enoyl-CoA + H2O (R04749, EC 4.2.1.17). Catalysed by enoyl-CoA hydratase: KV110_06660, KV110_28500, KV110_31125; 3-hydroxyacyl-CoA dehydrogenase / enoyl-CoA hydratase / 3-hydroxybutyryl-CoA epimerase: KV110_01935.
(23) (S)-Hydroxyhexanoyl-CoA <=> 3-Oxohexanoyl-CoA. (S)-Hydroxyhexanoyl-CoA + NAD+ <=> 3-Oxohexanoyl-CoA + NADH + H+ (R04748, EC 1.1.1.35). Catalysed by 3-hydroxyacyl-CoA dehydrogenase / enoyl-CoA hydratase / 3-hydroxybutyryl-CoA epimerase: KV110_01935.
(24) 3-Oxohexanoyl-CoA <=> Butanoyl-CoA + Acetyl-CoA. Acetyl-CoA + Butanoyl-CoA <=> CoA + 3-Oxohexanoyl-CoA (R01177, EC 2.3.1.16, 2.3.1.9). Catalysed by acetyl-CoA C-acetyltransferase: KV110_03130, KV110_03185, KV110_03205, KV110_01930, KV110_06940, KV110_13370, KV110_13380, KV110_13600, KV110_23000, KV110_32360, KV110_35560, KV110_39685, KV110_39940, KV110_40870; acetyl-CoA acyltransferase: KV110_31630, KV110_34090, KV110_40400, KV110_05900.
(25) Butanoyl-CoA => Crotonoyl-CoA. Butanoyl-CoA + FAD <=> FADH2 + Crotonoyl-CoA (R01175, EC 1.3.3.6, 1.3.8.7). Catalysed by acyl-CoA oxidase: KV110_16985, KV110_19790; acyl-CoA dehydrogenase: KV110_02875, KV110_14370, KV110_19920, KV110_20235, KV110_23350, KV110_23730, KV110_23735, KV110_29530, KV110_32920, KV110_38885, KV110_39045.
(26) Crotonoyl-CoA <=> (S)-3-Hydroxybutanoyl-CoA. (S)-3-Hydroxybutanoyl-CoA <=> Crotonoyl-CoA + H2O (R03026, EC 4.2.1.17). Catalysed by enoyl-CoA hydratase: KV110_06660, KV110_28500, KV110_31125; 3-hydroxyacyl-CoA dehydrogenase / enoyl-CoA hydratase / 3-hydroxybutyryl-CoA epimerase: KV110_01935.
(27) (S)-3-Hydroxybutanoyl-CoA <=> Acetoacetyl-CoA. (S)-3-Hydroxybutanoyl-CoA + NAD+ <=> Acetoacetyl-CoA + NADH + H+ (R01975, EC 1.1.1.35). Catalysed by 3-hydroxyacyl-CoA dehydrogenase / enoyl-CoA hydratase / 3-hydroxybutyryl-CoA epimerase: KV110_01935.
(28) Acetoacetyl-CoA <=> Acetyl-CoA. 2 Acetyl-CoA <=> CoA + Acetoacetyl-CoA (R00238, EC 2.3.1.16, 2.3.1.9). Catalysed by acetyl-CoA C-acetyltransferase: KV110_03130, KV110_03185, KV110_03205, KV110_01930, KV110_06940, KV110_13370, KV110_13380, KV110_13600, KV110_23000, KV110_32360, KV110_35560, KV110_39685, KV110_39940, KV110_40870; acetyl-CoA acyltransferase: KV110_31630, KV110_34090, KV110_40400, KV110_05900.

Further reactions:
  Hexadecanoic acid <=> Palmitoyl-CoA. ATP + Hexadecanoic acid + CoA <=> AMP + Palmitoyl-CoA + Diphosphate (R01280, EC 6.2.1.3). Catalysed by long-chain-fatty-acid---CoA ligase: KV110_03225, KV110_16705, KV110_18610, KV110_22395, KV110_23620, KV110_33070, KV110_34615.
  (S)-3-Hydroxybutanoyl-CoA <=> (R)-3-Hydroxybutanoyl-CoA (R03276, EC 5.1.2.3). Catalysed by 3-hydroxyacyl-CoA dehydrogenase / enoyl-CoA hydratase / 3-hydroxybutyryl-CoA epimerase: KV110_01935.
  Glutaryl-CoA => Crotonoyl-CoA. Glutaryl-CoA + FAD <=> FADH2 + Crotonoyl-CoA + CO2 (R02487, EC 1.3.8.6). Catalysed by glutaryl-CoA dehydrogenase: KV110_35510.
  Primary alcohol <=> Aldehyde. Primary alcohol + NAD+ <=> Aldehyde + NADH + H+ (R00623, EC 1.1.1.1). Catalysed by S-(hydroxymethyl)glutathione dehydrogenase / alcohol dehydrogenase: KV110_10845; alcohol dehydrogenase, propanol-preferring: KV110_19610, KV110_33020.
  Aldehyde <=> Fatty acid. Aldehyde + NAD+ + H2O <=> Fatty acid + NADH + H+ (R00631, EC 1.2.1.3). Catalysed by aldehyde dehydrogenase (NAD+): KV110_20585, KV110_40030.
  Fatty acid => omega-Hydroxy fatty acid. Fatty acid + Oxygen + 2 Reduced rubredoxin + 2 H+ <=> omega-Hydroxy fatty acid + 2 Oxidized rubredoxin + H2O (R01347, EC 1.14.15.3). Catalysed by alkane 1-monooxygenase: KV110_17620, KV110_26400, KV110_34160, KV110_34180.
  Oxidized rubredoxin => Reduced rubredoxin. 2 Reduced rubredoxin + NAD+ + H+ <=> 2 Oxidized rubredoxin + NADH (R02000, EC 1.18.1.3). Catalysed by 3-phenylpropionate/trans-cinnamate dioxygenase ferredoxin reductase component: KV110_15325, KV110_09260.
  Reduced rubredoxin + Alkane => Primary alcohol + Oxidized rubredoxin. Alkane + 2 Reduced rubredoxin + Oxygen + 2 H+ <=> 2 Oxidized rubredoxin + Primary alcohol + H2O (R02281, EC 1.14.15.3). Catalysed by alkane 1-monooxygenase: KV110_17620, KV110_26400, KV110_34160, KV110_34180.

Modules complete in this genome:
  beta-Oxidation, acyl-CoA synthesis (M00086)
  beta-Oxidation (M00087)
